XMP biosynthesis via de novo pathway in Arenimonas fontis

Class: Purine metabolism. Proteins placed by automatic annotation (unreviewed entries).

Sub-pathway: XMP from IMP
Step 1 of 1: IMP dehydrogenase (EC 1.1.1.205). Genes: guaB (F0415_08780, A0A5B2Z935)
  IMP + NAD(+) + H2O = XMP + NADH + H(+) [RHEA:11708]
